Galactose metabolism in Lentilactobacillus kefiri

Class: Carbohydrate metabolism. Proteins placed by automatic annotation (unreviewed entries).

Member: galactokinase (EC 2.7.1.6). Genes: galK (LKE01_11380, A0A511DYT8)
  alpha-D-galactose + ATP = alpha-D-galactose 1-phosphate + ADP + H(+) [RHEA:13553]
Member: UDP-glucose--hexose-1-phosphate uridylyltransferase (EC 2.7.7.12). Genes: galT (LKE01_11400, A0A511DU13)
  alpha-D-galactose 1-phosphate + UDP-alpha-D-glucose = alpha-D-glucose 1-phosphate + UDP-alpha-D-galactose [RHEA:13989]
Member: UDP-glucose 4-epimerase (EC 5.1.3.2). Genes: galE2 (LKE01_11390, A0A511DU11)
  UDP-alpha-D-glucose = UDP-alpha-D-galactose [RHEA:22168]
